Protein modification > cysteine disulfide formation
Trochodendron aralioides, MapMan bin assignment (PLAZA 5.0)

Identifier: 18.12
Parent bin: Protein modification
Child terms with annotated genes: Protein modification > cysteine disulfide formation > endoplasmic reticulum (14); Protein modification > cysteine disulfide formation > chloroplast (4); Protein modification > cysteine disulfide formation > mitochondrion (5); Protein modification > cysteine disulfide formation > apoplast (2)

Protein modification > cysteine disulfide formation > endoplasmic reticulum (14):
TAR628G0891, TAR625G0532, TAR365G0113, TAR633G1008, TAR636G1233, TAR362G0641, TAR628G1234, TAR627G0985, TAR376G0301, TAR624G1235, TAR633G1423, TAR624G1412, TAR624G0902, TAR633G2203

Protein modification > cysteine disulfide formation > chloroplast (4):
- TAR288G0001
- TAR381G0954
- TAR625G0585
- TAR628G0810

Protein modification > cysteine disulfide formation > mitochondrion (5):
- TAR627G0850
- TAR371G0017
- TAR371G0737
- TAR625G0105
- TAR622G0969

Protein modification > cysteine disulfide formation > apoplast (2):
- TAR622G1157
- TAR629G1414
